# Multi-process regulation > RAM (Regulation of Ace2 and Morphogenesis) signalling > scaffold component (MO25)

Organism: Digitaria exilis
Source: MapMan bin assignment (PLAZA 5.0)

Genes assigned to this bin (10):
Dexi2A01G0035240, Dexi3A01G0027580, Dexi3A01G0027590, Dexi3A01G0027640, Dexi3A01G0027650, Dexi3B01G0028560, Dexi9A01G0035200, Dexi9A01G0045700, Dexi9B01G0033850, Dexi9B01G0044960

Identifier: 27.12.4
Parent bin: Multi-process regulation > RAM (Regulation of Ace2 and Morphogenesis) signalling
